Organism: Oryza brachyantha
Source: MapMan bin assignment (PLAZA 5.0)

Plus-end-tracking protein (4):
LOC102714860, OB04G33900, LOC102706842, OB04G33890

Kinesin-12-regulating protein kinase (1):
- OB12G19080

Protein kinase (1):
- OB01G20120

Motor protein (1):
- LOC102713992 (kinesin-like protein KIN-10A)

Protein (2):
LOC102700583, OB05G32620

Protein (3):
LOC102699470, LOC102720247, LOC102700532

Integrity regulator (2):
- LOC102716115 (kinesin-like protein KIN-12G)
- OB12G24230

MapMan bin: Cell cycle organisation > cytokinesis > phragmoplast microtubule organization
Identifier: 13.4.3
Parent bin: Cell cycle organisation > cytokinesis
Child terms with annotated genes: Cell cycle organisation > cytokinesis > phragmoplast microtubule organization > microtubule plus-end-tracking protein (EB1) (4); Cell cycle organisation > cytokinesis > phragmoplast microtubule organization > Kinesin-12-regulating protein kinase (TIO) (1); Cell cycle organisation > cytokinesis > phragmoplast microtubule organization > protein kinase (RUK) (1); Cell cycle organisation > cytokinesis > phragmoplast microtubule organization > microtubule-based motor protein (Kinesin-10) (1); Cell cycle organisation > cytokinesis > phragmoplast microtubule organization > microtubule-associated protein (MAP65-3) (2); Cell cycle organisation > cytokinesis > phragmoplast microtubule organization > microtubule-associated protein (MAP65-2) (3); Cell cycle organisation > cytokinesis > phragmoplast microtubule organization > phragmoplast integrity regulator (Kinesin-12) (2)
